MapMan bin: Cell cycle organisation > DNA replication > preinitiation > origin recognition complex
Species: Zea mays
Database: MapMan bin assignment (PLAZA 5.0)
Identifier: 13.2.1.1
Parent bin: Cell cycle organisation > DNA replication > preinitiation
Child terms with annotated genes: Cell cycle organisation > DNA replication > preinitiation > origin recognition complex > component ORC1 (2); Cell cycle organisation > DNA replication > preinitiation > origin recognition complex > component ORC2 (1); Cell cycle organisation > DNA replication > preinitiation > origin recognition complex > component ORC3 (1); Cell cycle organisation > DNA replication > preinitiation > origin recognition complex > component ORC4 (1); Cell cycle organisation > DNA replication > preinitiation > origin recognition complex > component ORC5 (2); Cell cycle organisation > DNA replication > preinitiation > origin recognition complex > component ORC6 (1)

Cell cycle organisation > DNA replication > preinitiation > origin recognition complex > component ORC1 (2):
LOC100280350 LOC541937

Cell cycle organisation > DNA replication > preinitiation > origin recognition complex > component ORC2 (1):
LOC541938

Cell cycle organisation > DNA replication > preinitiation > origin recognition complex > component ORC3 (1):
- LOC542751 (origin recognition complex subunit 3)

Cell cycle organisation > DNA replication > preinitiation > origin recognition complex > component ORC4 (1):
- LOC541939 (origin recognition complex subunit 4)

Cell cycle organisation > DNA replication > preinitiation > origin recognition complex > component ORC5 (2):
LOC542079, Zm00001eb057980

Cell cycle organisation > DNA replication > preinitiation > origin recognition complex > component ORC6 (1):
LOC100284755
